Fatty acid biosynthesis in Agromyces cerinus subsp. cerinus

Class: Lipid metabolism. Proteins placed by automatic annotation (unreviewed entries).

Member: beta-ketoacyl-[acyl-carrier-protein] synthase III (EC 2.3.1.180). Genes: fabH (SAMN05443544_1001, A0A1N6E2B0)
  malonyl-[ACP] + acetyl-CoA + H(+) = 3-oxobutanoyl-[ACP] + CO2 + CoA [RHEA:12080]
Member: 3-oxoacyl-[acyl-carrier-protein] reductase (EC 1.1.1.100). Genes: SAMN05443544_0862 (A0A1N6DXT4)
  a (3R)-hydroxyacyl-[ACP] + NADP(+) = a 3-oxoacyl-[ACP] + NADPH + H(+) [RHEA:17397]
Member: beta-ketoacyl-[acyl-carrier-protein] synthase I (EC 2.3.1.41); beta-ketoacyl-[acyl-carrier-protein] synthase II (EC 2.3.1.179). Genes: SAMN05443544_1003 (A0A1N6E2E1)
  a fatty acyl-[ACP] + malonyl-[ACP] + H(+) = a 3-oxoacyl-[ACP] + holo-[ACP] + CO2 [RHEA:22836]
  (9Z)-hexadecenoyl-[ACP] + malonyl-[ACP] + H(+) = 3-oxo-(11Z)-octadecenoyl-[ACP] + holo-[ACP] + CO2 [RHEA:55040]
Other members. Genes: acpP (SAMN05443544_1002, A0A1N6E2C1)
